Organism: Planococcus donghaensis. Proteins placed by automatic annotation (unreviewed entries).

Sub-pathway: glutathione from L-cysteine and L-glutamate
Step 1 of 2: glutamate--cysteine ligase (EC 6.3.2.2); glutathione synthase (EC 6.3.2.3). Genes: gshAB (BCM40_06870, A0A1C7EGA5)
  L-cysteine + L-glutamate + ATP = gamma-L-glutamyl-L-cysteine + ADP + phosphate + H(+) [RHEA:13285]
  gamma-L-glutamyl-L-cysteine + glycine + ATP = glutathione + ADP + phosphate + H(+) [RHEA:13557]

Pathway: glutathione biosynthesis (sulfur metabolism) in Planococcus donghaensis.
